fatty acid beta-oxidation II (peroxisome) in Burkholderia oklahomensis C6786
Subsystem of 441162.11 (emmamglass/ProbioticsAndWomensHealth), a genome-scale metabolic model of Burkholderia oklahomensis C6786. It holds 3 reactions and 24 genes.
The model file names no subsystems; reactions are grouped by the subsystem or pathway that their identifiers have in BiGG, VMH, KEGG or MetaCyc, so a group may be only a fragment of its pathway.
Identifiers like bic:LMTR13_05485 are KEGG genes, often of other species, which seem to stand in for this genome's matching genes.

1. Acyl-Coa Oxidase (rxn35692_c), EC 1.3.3.6
   Myristoyl-CoA + O2 -> (2E)-Tetradecenoyl-CoA + H2O2  (cytosol)
   Genes: bic:LMTR13_05485 or boc:BG90_1104 or boc:BG90_2777 or tmo:TMO_0697 or boz:DBV39_08730 or boc:BG90_34 or bok:DM82_647 or boc:BG90_981 or rpc:RPC_0737 or halp:DOS48_07205 or boc:BG90_4532 or eke:EK0264_13625 or boc:BG90_3402 or fre:Franean1_4497 or boc:BG90_4327 or fil:BN1229_v1_0112 or pseq:AD006_00390 or psey:GU243_03785

2. Acyl-Coa Oxidase (rxn35691_c), EC 1.3.3.6
   Palmitoyl-CoA + O2 -> (2E)-Hexadecenoyl-CoA + H2O2  (cytosol)
   Genes: bic:LMTR13_05485 or boc:BG90_1104 or boc:BG90_2777 or tmo:TMO_0697 or boz:DBV39_08730 or boc:BG90_34 or bok:DM82_647 or boc:BG90_981 or gau:GAU_0440 or rpc:RPC_0737 or halp:DOS48_07205 or boc:BG90_4532 or eke:EK0264_13625 or boc:BG90_3402 or fre:Franean1_4497 or boc:BG90_4327 or fil:BN1229_v1_0112 or pseq:AD006_00390 or psey:GU243_03785

3. Acyl-Coa Oxidase (rxn35693_c), EC 1.3.3.6
   Hexanoyl-CoA + O2 -> (2E)-Hexenoyl-CoA + H2O2  (cytosol)
   Genes: bic:LMTR13_05485 or boc:BG90_1104 or pmy:Pmen_2037 or boc:BG90_2777 or reh:H16_B0752 or tmo:TMO_0697 or boz:DBV39_08730 or ctc:CTC_01387 or boc:BG90_34 or bok:DM82_647 or boc:BG90_981 or rpc:RPC_0737 or halp:DOS48_07205 or boc:BG90_4532 or eke:EK0264_13625 or boc:BG90_3402 or ret:RHE_PC00069 or fnu:FN1424 or fre:Franean1_4497 or boc:BG90_4327 or fil:BN1229_v1_0112 or pseq:AD006_00390 or psey:GU243_03785